Glycerol degradation via glycerol kinase pathway in Acinetobacter baumannii

Class: Polyol metabolism. Proteins placed by automatic annotation (unreviewed entries).

Sub-pathway: sn-glycerol 3-phosphate from glycerol
Step 1 of 1: glycerol kinase (EC 2.7.1.30). Genes: glpK (ABUW_0911, V5VC11)
  glycerol + ATP = sn-glycerol 3-phosphate + ADP + H(+) [RHEA:21644]
